# Secondary metabolism > terpenoids > carotenoid biosynthesis > carotenes > carotenoid isomerase (CrtISO)

Organism: Solanum tuberosum
Source: MapMan bin assignment (PLAZA 5.0)

Genes assigned to this bin (1):
- LOC102591604 (prolycopene isomerase, chloroplastic)

Identifier: 9.1.6.1.7
Parent bin: Secondary metabolism > terpenoids > carotenoid biosynthesis > carotenes
